EMBL GEMs Thermoleophilum album ATCC 35263: Lysine biosynthesis
Organism: Thermoleophilum album ATCC 35263
3 reactions and 2 genes.
The model file names no subsystems; reactions are grouped by the subsystem or pathway that their identifiers have in BiGG, VMH, KEGG or MetaCyc, so a group may be only a fragment of its pathway.

1. L-2,3,4,5-tetrahydrodipicolinate N2-acetyltransferase, EC 2.3.1.89
   Acetyl-CoA + H2O + 2,3,4,5-Tetrahydrodipicolinate → Coenzyme A + N-Acetyl-L-2-amino-6-oxopimelate  (cytosol)
   Genes: WP_093117308.1

2. E N-acetyl-L,L-diaminopimelate aminotransferase, EC 2.6.1.-
   L-Glutamate + N-Acetyl-L-2-amino-6-oxopimelate ⇌ 2-Oxoglutarate + N6-Acetyl-LL-2,6-diaminoheptanedioate  (cytosol)
   Genes: WP_093118312.1

3. N-acetyl-L,L-diaminopimelate deacetylase, EC 3.5.1.47
   H2O + N6-Acetyl-LL-2,6-diaminoheptanedioate ⇌ LL-2,6-Diaminoheptanedioate + Acetate  (cytosol)